# beta-Alanine metabolism - Streptantibioticus cattleyicolor NRRL 8057 = DSM 46488
KEGG pathway scy00410
Organism: Streptantibioticus cattleyicolor NRRL 8057 = DSM 46488 (Prokaryotes > Bacteria > Actinomycetota > Streptantibioticus)
Genes are placed on KEGG's reference pathway by orthology. The organism may not use every step.
Class: Metabolism > Metabolism of other amino acids

[Reactions]
* Propanoyl-CoA <=> Propenoyl-CoA. Propanoyl-CoA + Oxygen <=> Propenoyl-CoA + Hydrogen peroxide (R12356, EC 1.3.3.6). Catalysed by acyl-CoA oxidase: SCATT_p05130.
* Propenoyl-CoA <=> 3-Hydroxypropionyl-CoA. 3-Hydroxypropionyl-CoA <=> Propenoyl-CoA + H2O (R03045, EC 4.2.1.17). Catalysed by enoyl-CoA hydratase: SCATT_42520; 3-hydroxyacyl-CoA dehydrogenase / enoyl-CoA hydratase / 3-hydroxybutyryl-CoA epimerase: SCATT_50990.
* 3-Oxopropanoate => Acetyl-CoA. 3-Oxopropanoate + CoA + NAD+ <=> Acetyl-CoA + CO2 + NADH + H+ (R00705, EC 1.2.1.18, 1.2.1.27). Catalysed by malonate-semialdehyde dehydrogenase (acetylating) / methylmalonate-semialdehyde dehydrogenase: SCATT_44650.
* 3-Oxopropanoate => Acetyl-CoA. 3-Oxopropanoate + CoA + NADP+ <=> Acetyl-CoA + CO2 + NADPH + H+ (R00706, EC 1.2.1.18). Catalysed by malonate-semialdehyde dehydrogenase (acetylating) / methylmalonate-semialdehyde dehydrogenase: SCATT_44650.
* beta-Alanine <=> 3-Oxopropanoate. beta-Alanine + 2-Oxoglutarate <=> 3-Oxopropanoate + L-Glutamate (R00908, EC 2.6.1.19, 2.6.1.55). Catalysed by 4-aminobutyrate aminotransferase: SCATT_48370; 4-aminobutyrate aminotransferase / (S)-3-amino-2-methylpropionate transaminase / 5-aminovalerate transaminase: SCATT_44670; taurine---2-oxoglutarate transaminase: SCATT_33250.
* beta-Alanine => Pantothenate. ATP + (R)-Pantoate + beta-Alanine <=> AMP + Diphosphate + Pantothenate (R02473, EC 6.3.2.1). Catalysed by pantoate--beta-alanine ligase: SCATT_26120.
* L-Aspartate => beta-Alanine. L-Aspartate <=> beta-Alanine + CO2 (R00489, EC 4.1.1.11, 4.1.1.15). Catalysed by aspartate 1-decarboxylase: SCATT_p10810; glutamate decarboxylase: SCATT_p11640.
* 5,6-Dihydrouracil <=> 3-Ureidopropionate. 5,6-Dihydrouracil + H2O <=> 3-Ureidopropionate (R02269, EC 3.5.2.2). Catalysed by dihydropyrimidinase: SCATT_48380.
* 3-Ureidopropionate <=> beta-Alanine. 3-Ureidopropionate + H2O <=> beta-Alanine + CO2 + Ammonia (R00905, EC 3.5.1.6). Catalysed by beta-ureidopropionase: SCATT_48360; beta-ureidopropionase / N-carbamoyl-L-amino-acid hydrolase: SCATT_20700.
* 3-Aminopropanal => beta-Alanine. 3-Aminopropanal + NAD+ + H2O <=> beta-Alanine + NADH + H+ (R00904, EC 1.2.1.3). Catalysed by aldehyde dehydrogenase (NAD+): SCATT_09150, SCATT_14190, SCATT_37930, SCATT_54090, SCATT_p02470, SCATT_p10990.
* 4-Aminobutyraldehyde => 4-Aminobutanoate. 4-Aminobutyraldehyde + NAD+ + H2O <=> 4-Aminobutanoate + NADH + H+ (R02549, EC 1.2.1.3). Catalysed by aldehyde dehydrogenase (NAD+): SCATT_09150, SCATT_14190, SCATT_37930, SCATT_54090, SCATT_p02470, SCATT_p10990.
* 1,3-Diaminopropane => 3-Aminopropanal. 1,3-Diaminopropane + Oxygen + H2O <=> 3-Aminopropanal + Ammonia + Hydrogen peroxide (R03139, EC 1.4.3.21). Catalysed by primary-amine oxidase: SCATT_50430.

[Compounds on the reference map, across all species]
Acetyl-CoA; L-Aspartate; Malonyl-CoA; beta-Alanine; Propanoyl-CoA; Uracil; L-Histidine; 3-Oxopropanoate; Spermidine; 4-Aminobutanoate; Malonate; Carnosine; 5,6-Dihydrouracil; 4-Aminobutyraldehyde; Spermine; Propynoate; Pantothenate; Propenoyl-CoA; 1,3-Diaminopropane; 3-Hydroxypropanoate; N-Acetyl-beta-alanine; beta-Alanyl-N(pi)-methyl-L-histidine; beta-Alanyl-CoA; 3-Ureidopropionate; D-4'-Phosphopantothenate; Quinolinate; beta-Alanyl-L-arginine; beta-Alanyl-L-lysine; 3-Aminopropanal; 3-Hydroxypropionyl-CoA; beta-Nitropropanoate; 3-Aminopropiononitrile

[Related pathways]
* Fatty acid biosynthesis; Pyrimidine metabolism; Alanine, aspartate and glutamate metabolism; Arginine and proline metabolism; Cyanoamino acid metabolism; Propanoate metabolism; Pantothenate and CoA biosynthesis
